Pinene, camphor and geraniol degradation - Pseudomonas gorinensis
KEGG pathway psk00907
Organism: Pseudomonas gorinensis (Prokaryotes > Bacteria > other Gammaproteobacteria > Pseudomonas)
Genes are placed on KEGG's reference pathway by orthology. The organism may not use every step.
Class: Metabolism > Metabolism of terpenoids and polyketides

Reactions
* Geranoyl-CoA => 3-(4-Methylpent-3-en-1-yl)pent-2-enedioyl-CoA. ATP + Geranoyl-CoA + HCO3- <=> ADP + Orthophosphate + 3-(4-Methylpent-3-en-1-yl)pent-2-enedioyl-CoA (R03494, EC 6.4.1.5). Catalysed by geranyl-CoA carboxylase alpha subunit: U771_22895; geranyl-CoA carboxylase beta subunit: U771_22880.
* 3-(4-Methylpent-3-en-1-yl)pent-2-enedioyl-CoA => 3-Hydroxy-3-(4-methylpent-3-en-1-yl)glutaryl-CoA. 3-Hydroxy-3-(4-methylpent-3-en-1-yl)glutaryl-CoA <=> 3-(4-Methylpent-3-en-1-yl)pent-2-enedioyl-CoA + H2O (R03493, EC 4.2.1.57). Catalysed by isohexenylglutaconyl-CoA hydratase: U771_22890.
* 3-Hydroxy-3-(4-methylpent-3-en-1-yl)glutaryl-CoA => 7-Methyl-3-oxo-6-octenoyl-CoA. 3-Hydroxy-3-(4-methylpent-3-en-1-yl)glutaryl-CoA <=> 7-Methyl-3-oxo-6-octenoyl-CoA + Acetate (R08090, EC 4.1.3.4). Catalysed by hydroxymethylglutaryl-CoA lyase: U771_20485.
* 7-Methyl-3-oxo-6-octenoyl-CoA => 5-Methylhex-4-enoyl-CoA. 7-Methyl-3-oxo-6-octenoyl-CoA + CoA <=> 5-Methylhex-4-enoyl-CoA + Acetyl-CoA (R08091, EC 2.3.1.16). Catalysed by acetyl-CoA acyltransferase: fadA (U771_08900), U771_22515.
* (2E)-5-Methylhexa-2,4-dienoyl-CoA => 3-Hydroxy-5-methylhex-4-enoyl-CoA. (2E)-5-Methylhexa-2,4-dienoyl-CoA + H2O <=> 3-Hydroxy-5-methylhex-4-enoyl-CoA (R08093, EC 4.2.1.17). Catalysed by enoyl-CoA hydratase: U771_15825, U771_16120; 3-hydroxyacyl-CoA dehydrogenase / enoyl-CoA hydratase / 3-hydroxybutyryl-CoA epimerase: U771_24235; 3-hydroxyacyl-CoA dehydrogenase / enoyl-CoA hydratase / 3-hydroxybutyryl-CoA epimerase / enoyl-CoA isomerase: fadB (U771_08895).
* 3-Hydroxy-5-methylhex-4-enoyl-CoA => 5-Methyl-3-oxo-4-hexenoyl-CoA. 3-Hydroxy-5-methylhex-4-enoyl-CoA + NAD+ <=> 5-Methyl-3-oxo-4-hexenoyl-CoA + NADH + H+ (R08094, EC 1.1.1.35). Catalysed by 3-hydroxyacyl-CoA dehydrogenase / enoyl-CoA hydratase / 3-hydroxybutyryl-CoA epimerase: U771_24235; 3-hydroxyacyl-CoA dehydrogenase / enoyl-CoA hydratase / 3-hydroxybutyryl-CoA epimerase / enoyl-CoA isomerase: fadB.
* 5-Methyl-3-oxo-4-hexenoyl-CoA => 3-Methylcrotonyl-CoA. 5-Methyl-3-oxo-4-hexenoyl-CoA + CoA <=> 3-Methylcrotonyl-CoA + Acetyl-CoA (R08095, EC 2.3.1.16). Catalysed by acetyl-CoA acyltransferase: fadA, U771_22515.
* cis-2-Methyl-5-isopropylhexa-2,5-dienoyl-CoA => 3-Hydroxy-2,6-dimethyl-5-methylene-heptanoyl-CoA. cis-2-Methyl-5-isopropylhexa-2,5-dienoyl-CoA + H2O <=> 3-Hydroxy-2,6-dimethyl-5-methylene-heptanoyl-CoA (R06411, EC 4.2.1.17). Catalysed by enoyl-CoA hydratase: U771_15825, U771_16120; 3-hydroxyacyl-CoA dehydrogenase / enoyl-CoA hydratase / 3-hydroxybutyryl-CoA epimerase: U771_24235; 3-hydroxyacyl-CoA dehydrogenase / enoyl-CoA hydratase / 3-hydroxybutyryl-CoA epimerase / enoyl-CoA isomerase: fadB.
* trans-2-Methyl-5-isopropylhexa-2,5-dienoyl-CoA => 3-Hydroxy-2,6-dimethyl-5-methylene-heptanoyl-CoA. trans-2-Methyl-5-isopropylhexa-2,5-dienoyl-CoA + H2O <=> 3-Hydroxy-2,6-dimethyl-5-methylene-heptanoyl-CoA (R06412, EC 4.2.1.17). Catalysed by enoyl-CoA hydratase: U771_15825, U771_16120; 3-hydroxyacyl-CoA dehydrogenase / enoyl-CoA hydratase / 3-hydroxybutyryl-CoA epimerase: U771_24235; 3-hydroxyacyl-CoA dehydrogenase / enoyl-CoA hydratase / 3-hydroxybutyryl-CoA epimerase / enoyl-CoA isomerase: fadB.
* Links (R)-(+)-Citronellal and Citronellate. (R)-(+)-Citronellal + NAD+ + H2O <=> Citronellate + NADH + H+ (R08087, EC 1.2.1.-). Catalysed by citronellol/citronellal dehydrogenase: U771_22875.
* Citronellate => Citronellyl-CoA. Citronellate + CoA + ATP <=> Citronellyl-CoA + AMP + Diphosphate (R08088, EC 6.2.1.-). Catalysed by citronellyl-CoA synthetase: U771_22585.
* Citronellyl-CoA => Geranoyl-CoA. Citronellyl-CoA + Acceptor <=> Geranoyl-CoA + Reduced acceptor (R08089, EC 1.3.99.-). Catalysed by citronellyl-CoA dehydrogenase: U771_22885.
* Links (S)-(-)-Citronellal and Citronellate. (S)-(-)-Citronellal + NAD+ + H2O <=> Citronellate + NADH + H+ (R08096, EC 1.2.1.-). Catalysed by citronellol/citronellal dehydrogenase: U771_22875.
* Links beta-Citronellol and (R)-(+)-Citronellal. beta-Citronellol + NAD+ <=> (R)-(+)-Citronellal + NADH + H+ (R10125, EC 1.1.1.-). Catalysed by citronellol/citronellal dehydrogenase: U771_22875.
* Links (-)-Citronellol and (S)-(-)-Citronellal. (-)-Citronellol + NAD+ <=> (S)-(-)-Citronellal + NADH + H+ (R10126, EC 1.1.1.-). Catalysed by citronellol/citronellal dehydrogenase: U771_22875.

Compounds on the reference map, across all species
Acetyl-CoA; 2-Methylpropanoyl-CoA; (+)-Camphor; (-)-Camphor; 3-(4-Methylpent-3-en-1-yl)pent-2-enedioyl-CoA; Geranial; Geraniol; Geranoyl-CoA; alpha-Pinene-oxide; 5-Oxo-1,2-campholide; (+)-Bornane-2,5-dione; 3-Methylcrotonyl-CoA; (+)-exo-5-Hydroxycamphor; (Z)-2-Methyl-5-isopropylhexa-2,5-dienal; 3-Hydroxy-3-(4-methylpent-3-en-1-yl)glutaryl-CoA; [(1R)-2,2,3-Trimethyl-5-oxocyclopent-3-enyl]acetyl-CoA; cis-Citral; (R)-(+)-Citronellal; beta-Citronellol; Nerol; alpha-Pinene; Pinocarvone; (S)-(-)-Citronellal; (-)-Citronellol; Myrtenol; Myrtenal; Myrtenic acid; Pinocarveol; trans-2-Methyl-5-isopropylhexa-2,5-dienal; trans-2-Methyl-5-isopropylhexa-2,5-dienoic acid; cis-2-Methyl-5-isopropylhexa-2,5-dienoic acid; trans-2-Methyl-5-isopropylhexa-2,5-dienoyl-CoA; cis-2-Methyl-5-isopropylhexa-2,5-dienoyl-CoA; 3-Hydroxy-2,6-dimethyl-5-methylene-heptanoyl-CoA; 2,6-Dimethyl-5-methylene-3-oxo-heptanoyl-CoA; 3-Isopropylbut-3-enoyl-CoA; 3-Isopropyl-3-butenoic acid; Geranic acid; Citronellate; Citronellyl-CoA; trans-Geranyl-CoA; 7-Methyl-3-oxo-6-octenoyl-CoA; (2E)-5-Methylhexa-2,4-dienoyl-CoA; 3-Hydroxy-5-methylhex-4-enoyl-CoA; 5-Methylhex-4-enoyl-CoA; 5-Methyl-3-oxo-4-hexenoyl-CoA; [(1R)-2,2,3-Trimethyl-5-oxocyclopent-3-enyl]acetate; Bornane-2,6-dione; [(2R)-3,3,4-Trimethyl-6-oxo-3,6-dihydro-1H-pyran-2-yl]acetyl-CoA; (+)-6-exo-Hydroxycamphor; (+)-6-endo-Hydroxycamphor; [(1S)-4-Hydroxy-2,2,3-trimethylcyclopent-3-enyl]acetate; (-)-Bornane-2,5-dione; (-)-5-Oxo-1,2-campholide; (-)-3-exo-Hydroxycamphor

Related pathways
* Valine, leucine and isoleucine degradation
